TRNA-queuosine biosynthesis in Peptacetobacter hiranonis DSM 13275

Class: tRNA modification. Proteins placed by automatic annotation (unreviewed entries).

Member: tRNA-guanosine(34) preQ1 transglycosylase (EC 2.4.2.29). Genes: tgt (CLOHIR_00908, B6FYF6)
  7-aminomethyl-7-carbaguanine + guanosine(34) in tRNA = 7-aminomethyl-7-carbaguanosine(34) in tRNA + guanine [RHEA:24104]
Member: S-adenosylmethionine:tRNA ribosyltransferase-isomerase (EC 2.4.99.17). Genes: queA (CLOHIR_00906, B6FYF4)
  7-aminomethyl-7-carbaguanosine(34) in tRNA + S-adenosyl-L-methionine = epoxyqueuosine(34) in tRNA + adenine + L-methionine + 2 H(+) [RHEA:32155]
